Organism: Dellaglioa algida DSM 15638. Proteins placed by automatic annotation (unreviewed entries).

Sub-pathway: IMP from 5-formamido-1-(5-phospho-D-ribosyl)imidazole-4-carboxamide
Step 1 of 1: IMP cyclohydrolase (EC 3.5.4.10); phosphoribosylaminoimidazolecarboxamide formyltransferase (EC 2.1.2.3). Genes: purH (FC66_GL000194, A0A0R1HJP1)
  IMP + H2O = 5-formamido-1-(5-phospho-D-ribosyl)imidazole-4-carboxamide [RHEA:18445]
  (6R)-10-formyltetrahydrofolate + 5-amino-1-(5-phospho-beta-D-ribosyl)imidazole-4-carboxamide = 5-formamido-1-(5-phospho-D-ribosyl)imidazole-4-carboxamide + (6S)-5,6,7,8-tetrahydrofolate [RHEA:22192]

Sub-pathway: N(1)-(5-phospho-D-ribosyl)glycinamide from 5-phospho-alpha-D-ribose 1-diphosphate
Step 1 of 2: amidophosphoribosyltransferase (EC 2.4.2.14). Genes: purF (FC66_GL000191, A0A0R1HK41)
  5-phospho-beta-D-ribosylamine + L-glutamate + diphosphate = 5-phospho-alpha-D-ribose 1-diphosphate + L-glutamine + H2O [RHEA:14905]
Step 2 of 2: phosphoribosylamine--glycine ligase (EC 6.3.4.13). Genes: purD (FC66_GL000195, A0A0R1HJB4)
  5-phospho-beta-D-ribosylamine + glycine + ATP = N(1)-(5-phospho-beta-D-ribosyl)glycinamide + ADP + phosphate + H(+) [RHEA:17453]

Sub-pathway: N(2)-formyl-N(1)-(5-phospho-D-ribosyl)glycinamide from N(1)-(5-phospho-D-ribosyl)glycinamide (10-formyl THF route)
Step 1 of 1: phosphoribosylglycinamide formyltransferase 1 (EC 2.1.2.2). Genes: purN (FC66_GL000193, A0A0R1HTI0)
  N(1)-(5-phospho-beta-D-ribosyl)glycinamide + (6R)-10-formyltetrahydrofolate = N(2)-formyl-N(1)-(5-phospho-beta-D-ribosyl)glycinamide + (6S)-5,6,7,8-tetrahydrofolate + H(+) [RHEA:15053]

Sub-pathway: 5-amino-1-(5-phospho-D-ribosyl)imidazole from N(2)-formyl-N(1)-(5-phospho-D-ribosyl)glycinamide
Step 1 of 2: phosphoribosylformylglycinamidine synthase (EC 6.3.5.3). Genes: purS (FC66_GL000188, A0A0R1HIY2), purL (FC66_GL000190, A0A0R1HV11)
  N(2)-formyl-N(1)-(5-phospho-beta-D-ribosyl)glycinamide + L-glutamine + ATP + H2O = 2-formamido-N(1)-(5-O-phospho-beta-D-ribosyl)acetamidine + L-glutamate + ADP + phosphate + H(+) [RHEA:17129]
Step 1 of 2: phosphoribosylformylglycinamidine synthase (EC 6.3.5.3); glutaminase (EC 3.5.1.2). Genes: purQ (FC66_GL000189, A0A0R1HJE2)
  N(2)-formyl-N(1)-(5-phospho-beta-D-ribosyl)glycinamide + L-glutamine + ATP + H2O = 2-formamido-N(1)-(5-O-phospho-beta-D-ribosyl)acetamidine + L-glutamate + ADP + phosphate + H(+) [RHEA:17129]
  L-glutamine + H2O = L-glutamate + NH4(+) [RHEA:15889]
Step 2 of 2: phosphoribosylformylglycinamidine cyclo-ligase (EC 6.3.3.1). Genes: purM (FC66_GL000192, A0A0R1HLX6)
  2-formamido-N(1)-(5-O-phospho-beta-D-ribosyl)acetamidine + ATP = 5-amino-1-(5-phospho-beta-D-ribosyl)imidazole + ADP + phosphate + H(+) [RHEA:23032]

Sub-pathway: 5-amino-1-(5-phospho-D-ribosyl)imidazole-4-carboxylate from 5-amino-1-(5-phospho-D-ribosyl)imidazole (N5-CAIR route)
Step 1 of 2: 5-(carboxyamino)imidazole ribonucleotide synthase (EC 6.3.4.18). Genes: purK (FC66_GL000183, A0A0R1HJK9)
  5-amino-1-(5-phospho-beta-D-ribosyl)imidazole + hydrogencarbonate + ATP = 5-carboxyamino-1-(5-phospho-D-ribosyl)imidazole + ADP + phosphate + 2 H(+) [RHEA:19317]
Step 2 of 2: 5-(carboxyamino)imidazole ribonucleotide mutase (EC 5.4.99.18). Genes: purE (FC66_GL000182, A0A0R1HJM8)
  5-carboxyamino-1-(5-phospho-D-ribosyl)imidazole + H(+) = 5-amino-1-(5-phospho-D-ribosyl)imidazole-4-carboxylate [RHEA:13193]

Sub-pathway: 5-amino-1-(5-phospho-D-ribosyl)imidazole-4-carboxamide from 5-amino-1-(5-phospho-D-ribosyl)imidazole-4-carboxylate
Step 1 of 2: phosphoribosylaminoimidazolesuccinocarboxamide synthase (EC 6.3.2.6). Genes: purC (FC66_GL000187, A0A0R1HS74)
  5-amino-1-(5-phospho-D-ribosyl)imidazole-4-carboxylate + L-aspartate + ATP = (2S)-2-[5-amino-1-(5-phospho-beta-D-ribosyl)imidazole-4-carboxamido]succinate + ADP + phosphate + 2 H(+) [RHEA:22628]
Step 2 of 2: adenylosuccinate lyase (EC 4.3.2.2). Genes: FC66_GL000184 (A0A0R1HSW7)
  (2S)-2-[5-amino-1-(5-phospho-beta-D-ribosyl)imidazole-4-carboxamido]succinate = 5-amino-1-(5-phospho-beta-D-ribosyl)imidazole-4-carboxamide + fumarate [RHEA:23920]
  N(6)-(1,2-dicarboxyethyl)-AMP = fumarate + AMP [RHEA:16853]

Pathway: IMP biosynthesis via de novo pathway (purine metabolism) in Dellaglioa algida DSM 15638.
